IMP biosynthesis via de novo pathway in Beggiatoa leptomitoformis

Class: Purine metabolism. Proteins placed by automatic annotation (unreviewed entries).

Sub-pathway: IMP from 5-formamido-1-(5-phospho-D-ribosyl)imidazole-4-carboxamide
Step 1 of 1: IMP cyclohydrolase (EC 3.5.4.10); phosphoribosylaminoimidazolecarboxamide formyltransferase (EC 2.1.2.3). Genes: purH (BLE401_00080, A0A2N9Y9V4)
  IMP + H2O = 5-formamido-1-(5-phospho-D-ribosyl)imidazole-4-carboxamide [RHEA:18445]
  (6R)-10-formyltetrahydrofolate + 5-amino-1-(5-phospho-beta-D-ribosyl)imidazole-4-carboxamide = 5-formamido-1-(5-phospho-D-ribosyl)imidazole-4-carboxamide + (6S)-5,6,7,8-tetrahydrofolate [RHEA:22192]

Sub-pathway: N(1)-(5-phospho-D-ribosyl)glycinamide from 5-phospho-alpha-D-ribose 1-diphosphate
Step 1 of 2: amidophosphoribosyltransferase (EC 2.4.2.14). Genes: purF (BLE401_13090, A0A2N9YGA8)
  5-phospho-beta-D-ribosylamine + L-glutamate + diphosphate = 5-phospho-alpha-D-ribose 1-diphosphate + L-glutamine + H2O [RHEA:14905]
Step 2 of 2: phosphoribosylamine--glycine ligase (EC 6.3.4.13). Genes: purD (BLE401_00085, A0A2N9Y9V6)
  5-phospho-beta-D-ribosylamine + glycine + ATP = N(1)-(5-phospho-beta-D-ribosyl)glycinamide + ADP + phosphate + H(+) [RHEA:17453]

Sub-pathway: N(2)-formyl-N(1)-(5-phospho-D-ribosyl)glycinamide from N(1)-(5-phospho-D-ribosyl)glycinamide (10-formyl THF route)
Step 1 of 1: phosphoribosylglycinamide formyltransferase 1 (EC 2.1.2.2). Genes: purN (BLE401_16150, A0A2N9YHU7)
  N(1)-(5-phospho-beta-D-ribosyl)glycinamide + (6R)-10-formyltetrahydrofolate = N(2)-formyl-N(1)-(5-phospho-beta-D-ribosyl)glycinamide + (6S)-5,6,7,8-tetrahydrofolate + H(+) [RHEA:15053]

Sub-pathway: N(2)-formyl-N(1)-(5-phospho-D-ribosyl)glycinamide from N(1)-(5-phospho-D-ribosyl)glycinamide (formate route)
Step 1 of 1: phosphoribosylglycinamide formyltransferase 2 (EC 6.3.1.21). Genes: purT (BLE401_18135, A0A2N9YIS0)
  N(1)-(5-phospho-beta-D-ribosyl)glycinamide + formate + ATP = N(2)-formyl-N(1)-(5-phospho-beta-D-ribosyl)glycinamide + ADP + phosphate + H(+) [RHEA:24829]

Sub-pathway: 5-amino-1-(5-phospho-D-ribosyl)imidazole from N(2)-formyl-N(1)-(5-phospho-D-ribosyl)glycinamide
Step 1 of 2: phosphoribosylformylglycinamidine synthase (EC 6.3.5.3). Genes: purL (BLE401_12530, A0A2N9YG00)
  N(2)-formyl-N(1)-(5-phospho-beta-D-ribosyl)glycinamide + L-glutamine + ATP + H2O = 2-formamido-N(1)-(5-O-phospho-beta-D-ribosyl)acetamidine + L-glutamate + ADP + phosphate + H(+) [RHEA:17129]
Step 2 of 2: phosphoribosylformylglycinamidine cyclo-ligase (EC 6.3.3.1). Genes: purM (BLE401_16155, A0A2N9YHR8)
  2-formamido-N(1)-(5-O-phospho-beta-D-ribosyl)acetamidine + ATP = 5-amino-1-(5-phospho-beta-D-ribosyl)imidazole + ADP + phosphate + H(+) [RHEA:23032]

Sub-pathway: 5-amino-1-(5-phospho-D-ribosyl)imidazole-4-carboxylate from 5-amino-1-(5-phospho-D-ribosyl)imidazole (N5-CAIR route)
Step 1 of 2: 5-(carboxyamino)imidazole ribonucleotide synthase (EC 6.3.4.18). Genes: purK (BLE401_05400, A0A2N9YCJ3)
  5-amino-1-(5-phospho-beta-D-ribosyl)imidazole + hydrogencarbonate + ATP = 5-carboxyamino-1-(5-phospho-D-ribosyl)imidazole + ADP + phosphate + 2 H(+) [RHEA:19317]
Step 2 of 2: 5-(carboxyamino)imidazole ribonucleotide mutase (EC 5.4.99.18). Genes: purE (BLE401_05405, A0A2N9YCK5)
  5-carboxyamino-1-(5-phospho-D-ribosyl)imidazole + H(+) = 5-amino-1-(5-phospho-D-ribosyl)imidazole-4-carboxylate [RHEA:13193]

Sub-pathway: 5-amino-1-(5-phospho-D-ribosyl)imidazole-4-carboxamide from 5-amino-1-(5-phospho-D-ribosyl)imidazole-4-carboxylate
Step 1 of 2: phosphoribosylaminoimidazolesuccinocarboxamide synthase (EC 6.3.2.6). Genes: purC (BLE401_05535, A0A2N9YCR2)
  5-amino-1-(5-phospho-D-ribosyl)imidazole-4-carboxylate + L-aspartate + ATP = (2S)-2-[5-amino-1-(5-phospho-beta-D-ribosyl)imidazole-4-carboxamido]succinate + ADP + phosphate + 2 H(+) [RHEA:22628]
Step 2 of 2: adenylosuccinate lyase (EC 4.3.2.2). Genes: purB (BLE401_15420, A0A2N9YHB5)
  (2S)-2-[5-amino-1-(5-phospho-beta-D-ribosyl)imidazole-4-carboxamido]succinate = 5-amino-1-(5-phospho-beta-D-ribosyl)imidazole-4-carboxamide + fumarate [RHEA:23920]
  N(6)-(1,2-dicarboxyethyl)-AMP = fumarate + AMP [RHEA:16853]
